A KEGG organism pathway
Organism: Prevotella intermedia (Prokaryotes > Bacteria > Bacteroidota > Prevotella)
Derived from the reference map by orthology, which does not show that the pathway is active here.

## Reactions
L-Tryptophan => Indole. L-Tryptophan + H2O <=> Indole + Pyruvate + Ammonia (R00673, EC 4.1.99.1). Catalysed by tryptophanase: PIN17_A1377.
2-Oxoadipate => Glutaryl-CoA. 2-Oxoadipate + CoA + NAD+ <=> Glutaryl-CoA + CO2 + NADH + H+ (R01933, EC 1.2.1.-). Catalysed by dihydrolipoyl dehydrogenase: PIN17_A1430.

This pathway is Tryptophan metabolism - Prevotella intermedia.
KEGG pathway pit00380
Class: Metabolism > Amino acid metabolism
